Organism: Aquilegia oxysepala
Source: MapMan bin assignment (PLAZA 5.0)

Genes assigned to this bin (6):
Aqoxy6G00243, Aqoxy6G02195, Aqoxy3G02613, Aqoxy4G03176, Aqoxy7G03681, Aqoxy2G01884

MapMan bin: Redox homeostasis > ascorbate-based redox regulation > ascorbate peroxidase (APX)
Identifier: 10.5.1
Parent bin: Redox homeostasis > ascorbate-based redox regulation
